Organism: Oryza sativa Indica Group

Inferred computationally, by protein orthology, from the curated rice pathway; names of forms and residue numbers follow that pathway's proteins.

Steps, following the curated links (steps without a link are placed after those that make their inputs):

1. Naringenin-chalcone synthase
Inputs: 4-coumaroyl-CoA + coumaroyl-CoA + 3 Mal-CoA
Outputs: apigenin + 3 CO2 + 4 CoA-SH
Location: cytosol
Catalysed by: chalcone synthase, naringenin-chalcone synthase activity (EC 2.3.1.74)
Where:
  Mal-CoA = malonyl-CoA(5-)
  CoA-SH = coenzyme A(4-)
  chalcone synthase = any of CHS1, BGIOSGA024606
Next: step 2

2. Chalcone isomerase
Inputs: apigenin
Outputs: naringenin
Location: cytosol
Catalysed by: CHI, chalcone isomerase activity (EC 5.5.1.6)
Where:
  naringenin = (S)-naringenin
Next: step 3

3. Naringenin 3-dioxygenase
Inputs: naringenin + O2 + 2OG
Outputs: CO2 + SUCCA + dihydrokaempferol
Location: cytosol
Catalysed by: BGIOSGA014166, flavanone 3-dioxygenase activity (EC 1.14.11.9)
Where:
  2OG = 2-oxoglutarate(2-)
  SUCCA = succinate(2-)

4. 4-coumaroyl-CoA+coumaroyl-CoA+malonyl-CoA+NADPH->isoliquiritigenin+coenzyme A+CO2+NADP++H2O
Inputs: 4-coumaroyl-CoA + coumaroyl-CoA + NADPH + 3 Mal-CoA + H+
Outputs: isoliquiritigenin + 3 CO2 + NADP+ + H2O + 4 CoA-SH
Location: cytosol
Catalysed by: chalcone synthase, acyltransferase activity, transferring groups other than amino-acyl groups (EC 2.3.1)

Members (4): BGIOSGA014166, BGIOSGA024606, CHI, CHS1

Pathway: Flavonoid biosynthesis
Plant Reactome R-OSI-1119531; GO: flavonoid biosynthetic process (GO:0009813)

Parent pathway: Secondary metabolism